One subsystem of AGORA2 Parasporobacterium paucivorans DSM 15970, a genome-scale metabolic model of Parasporobacterium paucivorans DSM 15970, version 2.01: 7 reactions and 4 genes.
Reactions are grouped by the subsystem they have in other AGORA2 strains.

1. Amylomaltase (maltotriose), EC 2.4.1.25
   Maltose + maltotriose => D-glucose + Maltotetraose  (cytoplasm)
   Genes: BUA79_RS06295

2. Amylomaltase (maltotetraose), EC 2.4.1.25
   Maltose + Maltotetraose => D-glucose + maltopentaose  (cytoplasm)
   Genes: BUA79_RS06295

3. Amylomaltase (maltopentaose), EC 2.4.1.25
   Maltose + maltopentaose => D-glucose + Maltohexaose  (cytoplasm)
   Genes: BUA79_RS06295

4. Amylomaltase (maltohexaose), EC 2.4.1.25
   Maltose + Maltohexaose => D-glucose + maltoheptaose  (cytoplasm)
   Genes: BUA79_RS06295

5. glycogen synthase (ADPGlc), EC 2.4.1.21
   ADP alpha-D-glucoside(2-) => ADP + Glycogen + H+  (cytoplasm)
   Genes: BUA79_RS06280

6. glycogen phosphorylase
   Glycogen + phosphate => D-Glucose 1-phosphate  (cytoplasm)
   Genes: BUA79_RS06285

7. Glucose-1-phosphate cytidylyltransferase (EC 2.7.7.33)
   CTP + D-Glucose 1-phosphate + H+ <=> CDPglucose + Diphosphate  (cytoplasm)
   Genes: BUA79_RS06965

Subsystem: Starch and sucrose metabolism